A KEGG organism pathway
Organism: Enterobacter sp. FY-07 (Prokaryotes > Bacteria > Enterobacteria > Enterobacter)
Projected from a reference pathway through KEGG orthologs, so not all of it need apply to this organism.

[Reactions]
di-trans,poly-cis-Undecaprenyl diphosphate => di-trans,poly-cis-Undecaprenyl phosphate. di-trans,poly-cis-Undecaprenyl diphosphate + H2O <=> di-trans,poly-cis-Undecaprenyl phosphate + Orthophosphate (R05627, EC 3.6.1.27). Catalysed by undecaprenyl-diphosphatase: AKI40_0688; undecaprenyl-diphosphatase: AKI40_2320.
D-Alanine + (DAG)1 (Glc)2 (GlcNAc)1 (Gro)2 (*)1 (P)2 => (Ala)1 (DAG)1 (Glc)2 (GlcNAc)1 (Gro)2 (*)1 (P)2. ATP + D-Alanine + G13185 <=> AMP + Diphosphate + G13186 (R12812, EC 6.1.1.13). Catalysed by D-alanine--poly(phosphoribitol) ligase subunit 1: AKI40_4000; membrane protein involved in D-alanine export: dltB (AKI40_3999); D-alanine transfer protein: AKI40_3997; D-alanine--poly(phosphoribitol) ligase subunit 2: AKI40_4001.
D-Alanine + (DAG)1 (Gal)2 (Glc)1 (Gro)2 (*)1 (P)2 => (Ala)1 (DAG)1 (Gal)2 (Glc)1 (Gro)2 (*)1 (P)2. ATP + D-Alanine + G13192 <=> AMP + Diphosphate + G13193 (R12904, EC 6.1.1.13). Catalysed by D-alanine--poly(phosphoribitol) ligase subunit 1: AKI40_4000; membrane protein involved in D-alanine export: dltB; D-alanine transfer protein: AKI40_3997; D-alanine--poly(phosphoribitol) ligase subunit 2: AKI40_4001.
UDP-N-acetyl-D-glucosamine + di-trans,poly-cis-Undecaprenyl phosphate => N-Acetyl-alpha-D-glucosaminyl-diphospho-ditrans,octacis-undecaprenol. UDP-N-acetyl-D-glucosamine + di-trans,poly-cis-Undecaprenyl phosphate <=> N-Acetyl-alpha-D-glucosaminyl-diphospho-ditrans,octacis-undecaprenol + UMP (R12859, EC 2.7.8.33). Catalysed by UDP-GlcNAc:undecaprenyl-phosphate/decaprenyl-phosphate GlcNAc-1-phosphate transferase: AKI40_4805.
D-Alanine + alpha-Glycosylated WTA => (Ala)1 (Glc)1 (GlcNAc)1 (Gro)2 (ManNAc)1 (*)1 (P)2 (PP-Und)1. ATP + D-Alanine + alpha-Glycosylated WTA <=> AMP + Diphosphate + G13180 (R12863, EC 6.1.1.13). Catalysed by D-alanine--poly(phosphoribitol) ligase subunit 1: AKI40_4000; membrane protein involved in D-alanine export: dltB; D-alanine transfer protein: AKI40_3997; D-alanine--poly(phosphoribitol) ligase subunit 2: AKI40_4001.
D-Alanine + beta-Glycosylated WTA => (Ala)1 (Glc)1 (GlcNAc)1 (Gro)1 (ManNAc)1 (Rib-ol)2 (*)1 (P)3 (PP-Und)1. ATP + D-Alanine + beta-Glycosylated WTA <=> AMP + Diphosphate + G13171 (R12867, EC 6.1.1.13). Catalysed by D-alanine--poly(phosphoribitol) ligase subunit 1: AKI40_4000; membrane protein involved in D-alanine export: dltB; D-alanine transfer protein: AKI40_3997; D-alanine--poly(phosphoribitol) ligase subunit 2: AKI40_4001.
D-Alanine + alpha-O-GlcNAcylated WTA => (Ala)1 (GlcNAc)2 (Gro)2 (ManNAc)1 (Rib-ol)1 (*)1 (P)3 (PP-Und)1. ATP + D-Alanine + alpha-O-GlcNAcylated WTA <=> AMP + Diphosphate + G13175 (R12871, EC 6.1.1.13). Catalysed by D-alanine--poly(phosphoribitol) ligase subunit 1: AKI40_4000; membrane protein involved in D-alanine export: dltB; D-alanine transfer protein: AKI40_3997; D-alanine--poly(phosphoribitol) ligase subunit 2: AKI40_4001.
D-Alanine + beta-O-GlcNAcylated WTA => (Ala)1 (GlcNAc)2 (Gro)2 (ManNAc)1 (Rib-ol)1 (*)1 (P)3 (PP-Und)1. ATP + D-Alanine + beta-O-GlcNAcylated WTA <=> AMP + Diphosphate + G13177 (R12873, EC 6.1.1.13). Catalysed by D-alanine--poly(phosphoribitol) ligase subunit 1: AKI40_4000; membrane protein involved in D-alanine export: dltB; D-alanine transfer protein: AKI40_3997; D-alanine--poly(phosphoribitol) ligase subunit 2: AKI40_4001.
D-Alanine + (GlcNAc)2 (Gro)2 (ManNAc)1 (Rib-ol)1 (*)1 (P)3 (PP-Und)1 => (Ala)1 (GlcNAc)2 (Gro)2 (ManNAc)1 (Rib-ol)1 (*)1 (P)3 (PP-Und)1. ATP + D-Alanine + G13178 <=> AMP + Diphosphate + G13179 (R12875, EC 6.1.1.13). Catalysed by D-alanine--poly(phosphoribitol) ligase subunit 1: AKI40_4000; membrane protein involved in D-alanine export: dltB; D-alanine transfer protein: AKI40_3997; D-alanine--poly(phosphoribitol) ligase subunit 2: AKI40_4001.

[Compounds on the reference map, across all species]
UDP-N-acetyl-alpha-D-glucosamine; Choline; D-Alanine; CDP-choline; Phosphatidylglycerol; CDP-glycerol; Choline phosphate; 1,2-Diacyl-sn-glycerol; CDP-ribitol; di-trans,poly-cis-Undecaprenyl diphosphate; UDP-2-acetamido-4-dehydro-2,6-dideoxyglucose; di-trans,poly-cis-Undecaprenyl phosphate; N-Acetyl-beta-D-mannosaminyl-(1->4)-N-acetyl-alpha-D-glucosaminyl-diphospho-ditrans,octacis-undecaprenol; UDP-D-glucose; UDP-D-galactose; UDP-N-acetyl-D-glucosamine; UDP-N-acetyl-D-galactosamine; UDP-N-acetyl-D-mannosamine; beta-GlcNAc-P-undecaprenol; N-Acetyl-alpha-D-glucosaminyl-diphospho-ditrans,octacis-undecaprenol; 4-O-[(2R)-1-Glycerophospho]-N-acetyl-beta-D-mannosaminyl-(1->4)-N-acetyl-alpha-D-glucosaminyl-diphospho-ditrans,octacis-undecaprenol; PolyGroP-WTA; alpha-Glycosylated WTA; Und-PP-GlcNAc-ManNAc-GroP-RboP; PolyRboP-WTA; beta-Glycosylated WTA; (Ala)1 (Glc)1 (GlcNAc)1 (Gro)1 (ManNAc)1 (Rib-ol)2 (*)1 (P)3 (PP-Und)1; (GlcNAc)1 (Gro)2 (ManNAc)1 (P)2 (PP-Und)1; (GlcNAc)1 (Gro)2 (ManNAc)1 (Rib-ol)1 (*)1 (P)3 (PP-Und)1; alpha-O-GlcNAcylated WTA; (Ala)1 (GlcNAc)2 (Gro)2 (ManNAc)1 (Rib-ol)1 (*)1 (P)3 (PP-Und)1; beta-O-GlcNAcylated WTA; (Ala)1 (GlcNAc)2 (Gro)2 (ManNAc)1 (Rib-ol)1 (*)1 (P)3 (PP-Und)1; (GlcNAc)2 (Gro)2 (ManNAc)1 (Rib-ol)1 (*)1 (P)3 (PP-Und)1; (Ala)1 (GlcNAc)2 (Gro)2 (ManNAc)1 (Rib-ol)1 (*)1 (P)3 (PP-Und)1; (Ala)1 (Glc)1 (GlcNAc)1 (Gro)2 (ManNAc)1 (*)1 (P)2 (PP-Und)1; beta-Glc-DAG; Glc2-DAG; GroP-Glc2DAG; Polyglycerolphosphate lipoteichoic acid; (DAG)1 (Glc)2 (GlcNAc)1 (Gro)2 (*)1 (P)2; (Ala)1 (DAG)1 (Glc)2 (GlcNAc)1 (Gro)2 (*)1 (P)2; alpha-Glc-DAG; GalGlc-DAG; GroP-Gal-Glc-DAG; Polyglycerolphosphate lipoteichoic acid; Und-P-Gal; (DAG)1 (Gal)2 (Glc)1 (Gro)2 (*)1 (P)2; (Ala)1 (DAG)1 (Gal)2 (Glc)1 (Gro)2 (*)1 (P)2; UDP-AATGal; (FucNAc4N)1 (PP-Und)1; (FucNAc4N)1 (Glc)1 (PP-Und)1; (FucNAc4N)1 (Glc)1 (Rib-ol)1 (P)1 (PP-Und)1; (FucNAc4N)1 (GalNAc)1 (Glc)1 (Rib-ol)1 (P)1 (PP-Und)1; (FucNAc4N)1 (GalNAc)2 (Glc)1 (Rib-ol)1 (P)1 (PP-Und)1; (Cho)1 (FucNAc4N)1 (GalNAc)2 (Glc)1 (Rib-ol)1 (P)2 (PP-Und)1; (Cho)2 (FucNAc4N)1 (GalNAc)2 (Glc)1 (Rib-ol)1 (P)3 (PP-Und)1; (Cho)4 (FucNAc4N)2 (GalNAc)4 (Glc)2 (Rib-ol)2 (*)1 (P)6 (PP-Und)1; (Cho)4 (DAG)1 (FucNAc4N)2 (GalNAc)4 (Glc)3 (Rib-ol)2 (*)1 (P)6

Name of this pathway: Teichoic acid biosynthesis - Enterobacter sp. FY-07
KEGG pathway enf00552
Class: Metabolism > Glycan biosynthesis and metabolism

Teichoic acids (TAs) are a class of cell surface glycopolymers found in the cell wall of Gram-positive bacteria. They are anionic polymers consisting of glycerol phosphate (GroP) or ribitol phosphate (RboP) repeat units linked by phosphodiester bonds. There are two types of teichoic acids: wall teichoic acid (WTA), which is attached to peptidoglycan by a disaccharide linkage unit, and lipoteichoic acid (LTA), which is attached to the plasma membrane by the Glc-DAG anchor. The repat units of both WTA and LTA may further be modified by glycosyl residues and/or D-alanine esters, generating structural variations.

[Related pathways]
Glycerolipid metabolism; Terpenoid backbone biosynthesis
